Organism: Methylocapsa D3K7, genome GCF_029855125.1 (Alphaproteobacteria); 4 of 6 orthologous groups of one pathway present.

- PpsA, Phosphoenolpyruvate synthase/pyruvate phosphate dikinase (COG0574; EC 2.7.9.1;EC 2.7.9.2): QEV83_RS04775 (WP_280130103.1, 890 aa)
  pyruvate + phosphate + ATP = phosphoenolpyruvate + AMP + diphosphate + H(+); pyruvate + ATP + H2O = phosphoenolpyruvate + AMP + phosphate + 2 H(+)
- PckA, Phosphoenolpyruvate carboxykinase, ATP-dependent (COG1866; EC 4.1.1.49): QEV83_RS12940 (WP_280131055.1, 536 aa)
  oxaloacetate + ATP = phosphoenolpyruvate + ADP + CO2
- Fbp, Fructose-1,6-bisphosphatase (COG0158; EC 3.1.3.11): QEV83_RS05290 (WP_280130191.1, 352 aa)
  beta-D-fructose 1,6-bisphosphate + H2O = beta-D-fructose 6-phosphate + phosphate
- SuhB, Archaeal fructose-1,6-bisphosphatase (COG0483; EC 3.1.3.11): QEV83_RS06370 (WP_280130381.1, 265 aa), QEV83_RS19055 (WP_280129214.1, 273 aa), QEV83_RS19120 (WP_280129227.1, 262 aa)
  beta-D-fructose 1,6-bisphosphate + H2O = beta-D-fructose 6-phosphate + phosphate
Not found in this genome: PckG (COG1274), FbpC (COG3855)

Pathway or system: Gluconeogenesis.
